Riboflavin biosynthesis in Methylobacterium terrae

Class: Cofactor biosynthesis. Proteins placed by automatic annotation (unreviewed entries).

Sub-pathway: 2-hydroxy-3-oxobutyl phosphate from D-ribulose 5-phosphate
Step 1 of 1: 3,4-dihydroxy-2-butanone-4-phosphate synthase (EC 4.1.99.12). Genes: ribB (DK419_23470, A0A2U8WVW8)
  D-ribulose 5-phosphate = (2S)-2-hydroxy-3-oxobutyl phosphate + formate + H(+) [RHEA:18457]

Sub-pathway: 5-amino-6-(D-ribitylamino)uracil from GTP
Step 1 of 4: GTP cyclohydrolase II (EC 3.5.4.25). Genes: ribA (DK419_20845, A0A2U8WXS5)
  GTP + 4 H2O = 2,5-diamino-6-hydroxy-4-(5-phosphoribosylamino)-pyrimidine + formate + 2 phosphate + 3 H(+) [RHEA:23704]
Step 2 of 4: diaminohydroxyphosphoribosylaminopyrimidine deaminase (EC 3.5.4.26); 5-amino-6-(5-phosphoribosylamino)uracil reductase (EC 1.1.1.193). Genes: ribD (DK419_11500, A0A2U8WVB2)
  2,5-diamino-6-hydroxy-4-(5-phosphoribosylamino)-pyrimidine + H2O + H(+) = 5-amino-6-(5-phospho-D-ribosylamino)uracil + NH4(+) [RHEA:21868]
  5-amino-6-(5-phospho-D-ribitylamino)uracil + NADP(+) = 5-amino-6-(5-phospho-D-ribosylamino)uracil + NADPH + H(+) [RHEA:17845]

Sub-pathway: riboflavin from 2-hydroxy-3-oxobutyl phosphate and 5-amino-6-(D-ribitylamino)uracil
Step 1 of 2: 6,7-dimethyl-8-ribityllumazine synthase (EC 2.5.1.78). Genes: ribH (DK419_11535, A0A2U8WL52)
  (2S)-2-hydroxy-3-oxobutyl phosphate + 5-amino-6-(D-ribitylamino)uracil = 6,7-dimethyl-8-(1-D-ribityl)lumazine + phosphate + 2 H2O + H(+) [RHEA:26152]

Not placed at a step:
Other members. Genes: DK419_17565 (A0A2U8WP77)
